# Ifna11
Organism: Mus musculus (translated from human by orthology)
Modification: phosphorylation
Evidence: text mining, prediction, high-throughput screens or automatic expansion of pathway diagrams; not curated as such by hand; the effect may be indirect
Protein name: Interferon alpha-11

Proteins and sites reported downstream:
1. Stat1: Tyr701 [Sparser; PMID 22306001]; Ser727 [RLIMS-P; PMID 22435755]
2. Stat2: Tyr689 [Sparser; PMID 22306001]